Organism: Sphaerisporangium siamense. Proteins placed by automatic annotation (unreviewed entries).

Sub-pathway: UDP-alpha-D-glucuronate from UDP-alpha-D-glucose
Step 1 of 1: UDP-glucose 6-dehydrogenase (EC 1.1.1.22). Genes: BJ982_007464 (A0A7W7DH60)
  UDP-alpha-D-glucose + 2 NAD(+) + H2O = UDP-alpha-D-glucuronate + 2 NADH + 3 H(+) [RHEA:23596]

Pathway: UDP-alpha-D-glucuronate biosynthesis (nucleotide-sugar biosynthesis) in Sphaerisporangium siamense.
